L-serine biosynthesis in Caloenas nicobarica

Class: Amino-acid biosynthesis. Proteins placed by automatic annotation (unreviewed entries).

Sub-pathway: L-serine from 3-phospho-D-glycerate
Step 1 of 3: phosphoglycerate dehydrogenase (EC 1.1.1.95). Genes: Phgdh (CALNIC_R05349, A0A7K6TA84)
  (2R)-3-phosphoglycerate + NAD(+) = 3-phosphooxypyruvate + NADH + H(+) [RHEA:12641]
Step 3 of 3: phosphoserine phosphatase (EC 3.1.3.3). Genes: Psph (CALNIC_R06907, A0A7K6T4T3)
  O-phospho-L-serine + H2O = L-serine + phosphate [RHEA:21208]
  O-phospho-D-serine + H2O = D-serine + phosphate [RHEA:24873]
